ecModel_batch (Yeast-Species-GEMs, ec_Naumovozyma_castellii_GEM): Pyruvate metabolism
Organism: Naumovozyma castellii
58 reactions and 42 genes.

- (R)-lactate [cytoplasm] + 2 ferricytochrome c [mitochondrion] -> 2 ferrocytochrome c [mitochondrion] + pyruvate [cytoplasm]. (R)-lactate:ferricytochrome-c 2-oxidoreductase (EC 1.1.2.4, 1.1.99.-), encoded by (DLD1 and CYC7) or (DLD1 and CYC1) or (CYC7 and DLD3) or (DLD3 and CYC1).
- ATP + bicarbonate + pyruvate + 4.6296e-06 prot_G0VIY0 -> ADP + H+ + oxaloacetate + phosphate in the cytoplasm. pyruvate carboxylase (No1), encoded by PYC2.
- ATP + oxaloacetate -> ADP + CO2 + phosphoenolpyruvate in the cytoplasm. phosphoenolpyruvate carboxykinase (EC 4.1.1.49), encoded by PCK1.
- ADP + H+ + phosphoenolpyruvate + 1.1973e-06 prot_Q875Z9 -> ATP + pyruvate in the cytoplasm. pyruvate kinase (No1), encoded by PYK2.
- H+ + NADH + oxaloacetate + 6.101e-08 prot_G0VD84 -> (S)-malate + NAD in the cytoplasm. malate dehydrogenase, cytoplasmic (reversible) (No1), encoded by MDH2.
- (S)-malate -> fumarate + H2O in the cytoplasm. fumarase, cytoplasmic (reversible) (EC 4.2.1.2), encoded by FUM1.
- fumarate + H2O -> (S)-malate in the cytoplasm. fumarase, cytoplasmic (EC 4.2.1.2), encoded by FUM1.
- (S)-malate + NAD + 1.5432e-05 prot_G0VD84 -> H+ + NADH + oxaloacetate in the cytoplasm. malate dehydrogenase, cytoplasmic (No1), encoded by MDH2.
- (S)-lactate [cytoplasm] + 2 ferricytochrome c [mitochondrion] -> 2 ferrocytochrome c [mitochondrion] + pyruvate [cytoplasm]. (S)-lactate:ferricytochrome-c 2-oxidoreductase (EC 1.1.2.3), encoded by (CYC7 and NCAS0A02780) or (CYC1 and NCAS0A02780).
- acetate + ATP + CoA -> acetyl-CoA + AMP + diphosphate in the nucleus. acetyl-CoA synthetase nuclear (EC 6.2.1.1), encoded by ACS2.
- 2-oxoglutarate + acetyl-CoA + H2O -> CoA + H+ + homocitrate in the nucleus. homocitrate synthase (EC 2.3.3.14), encoded by NCAS0E03640 or LYS20.
- acetaldehyde + H2O + NAD -> acetate + 2 H+ + NADH in the mitochondrion. aldehyde dehydrogenase (acetylaldehyde, NAD) (EC 1.2.1.5), encoded by ALD4.
- acetate [mitochondrion] + ATP [mitochondrion] + CoA [mitochondrion] + 4.1708e-06 prot_G0VBT2 [cytoplasm] -> acetyl-CoA [mitochondrion] + AMP [mitochondrion] + diphosphate [mitochondrion]. acetyl-CoA synthetase (No1), encoded by NCAS0B03240.
- 3-methyl-2-oxobutanoate + acetyl-CoA + H2O -> 2-isopropylmalate + CoA + H+ in the mitochondrion. 2-isopropylmalate synthase (EC 2.3.3.13), encoded by LEU4.
- 2 acetyl-CoA -> acetoacetyl-CoA + CoA in the mitochondrion. acetyl-CoA C-acetyltransferase (EC 2.3.1.9), encoded by ERG10.
- acetoacetyl-CoA + CoA -> 2 acetyl-CoA in the mitochondrion. acetyl-CoA C-acetyltransferase (reversible) (EC 2.3.1.9), encoded by ERG10.
- acetyl-CoA + ATP + bicarbonate -> ADP + H+ + malonyl-CoA + phosphate in the mitochondrion. acetyl-Coa carboxylase (EC 6.3.4.14, 6.4.1.2), encoded by HFA1.
- 2-oxoglutarate + acetyl-CoA + H2O -> CoA + H+ + homocitrate in the mitochondrion. homocitrate synthase (EC 2.3.3.14), encoded by NCAS0E03640 or LYS20.
- acetyl-CoA [mitochondrion] + H2O [mitochondrion] + 8.7904e-06 prot_G0V9M4 [cytoplasm] -> acetate [mitochondrion] + CoA [mitochondrion] + H+ [mitochondrion]. acetyl-CoA hydrolase (No1), encoded by ACH1.
- acetate [mitochondrion] + succinyl-CoA [mitochondrion] + 8.7904e-06 prot_G0V9M4 [cytoplasm] -> acetyl-CoA [mitochondrion] + succinate [mitochondrion]. succinyl-CoA:acetate CoA transferase (No1), encoded by ACH1.
- acetyl-CoA [mitochondrion] + succinate [mitochondrion] + 8.7904e-06 prot_G0V9M4 [cytoplasm] -> acetate [mitochondrion] + succinyl-CoA [mitochondrion]. succinyl-CoA:acetate CoA transferase (reversible) (No1), encoded by ACH1.
- acetaldehyde + H2O + NADP(+) -> acetate + 2 H+ + NADPH in the mitochondrion. aldehyde dehydrogenase (acetylaldehyde, NADP) (EC 1.2.1.5), encoded by ALD5 or ALD4.
- H2O + indol-3-ylacetaldehyde + NAD -> 2 H+ + indole-3-acetate + NADH in the mitochondrion. aldehyde dehydrogenase (indole-3-acetaldehyde, NAD) (EC 1.2.1.5), encoded by ALD4.
- H2O + indol-3-ylacetaldehyde + NADP(+) -> 2 H+ + indole-3-acetate + NADPH in the mitochondrion. aldehyde dehydrogenase (indole-3-acetaldehyde, NADP) (EC 1.2.1.5), encoded by ALD5 or ALD4.
- 4-aminobutanal + H2O + NAD -> gamma-aminobutyrate + 2 H+ + NADH in the mitochondrion. Aminobutyraldehyde dehydrogenase (EC 1.2.1.5), encoded by ALD4.
- (R)-S-lactoylglutathione + H2O -> (R)-lactate + glutathione + H+ in the mitochondrion. hydroxyacylglutathione hydrolase (EC 3.1.2.6), encoded by GLO4.
- (R)-lactate + 2 ferricytochrome c -> 2 ferrocytochrome c + pyruvate in the mitochondrion. (R)-lactate:ferricytochrome-c 2-oxidoreductase (EC 1.1.2.4, 1.1.99.-), encoded by (DLD2 and CYC7) or (DLD2 and CYC1).
- CoA [mitochondrion] + NAD [mitochondrion] + pyruvate [mitochondrion] + 3.9739e-06 prot_G0VKJ3 [cytoplasm] + 3.9739e-06 prot_G0V725 [cytoplasm] + 3.9739e-06 prot_G0V9G1 [cytoplasm] + 3.9739e-06 prot_G0VIE2 [cytoplasm] + 3.9739e-06 prot_G0VIX5 [cytoplasm] -> acetyl-CoA [mitochondrion] + CO2 [mitochondrion] + NADH [mitochondrion]. pyruvate dehydrogenase (No1), encoded by PDB1 and PDA1 and NCAS0J00500 and PDX1 and LAT1.
- H+ + methylglyoxal + NADPH -> (S)-lactaldehyde + NADP(+) in the cytoplasm. L-lactaldehyde:NADP+ 1-oxidoreductase (EC 1.1.1.-, 1.1.1.21, 1.1.1.265, 1.1.1.283), encoded by GRE3 or GRE2.
- acetaldehyde + H2O + NADP(+) -> acetate + 2 H+ + NADPH in the cytoplasm. aldehyde dehydrogenase (acetaldehyde, NADP) (EC 1.2.1.4), encoded by ALD6.
- acetate + ATP + CoA + 4.1708e-06 prot_G0VBT2 -> acetyl-CoA + AMP + diphosphate in the cytoplasm. acetyl-CoA synthetase (No1), encoded by NCAS0B03240.
- 3-methyl-2-oxobutanoate + acetyl-CoA + H2O -> 2-isopropylmalate + CoA + H+ in the cytoplasm. 2-isopropylmalate synthase (EC 2.3.3.13), encoded by LEU4 or LEU9.
- 2 acetyl-CoA -> acetoacetyl-CoA + CoA in the cytoplasm. acetyl-CoA C-acetyltransferase (EC 2.3.1.9), encoded by ERG10.
- acetoacetyl-CoA + CoA -> 2 acetyl-CoA in the cytoplasm. acetyl-CoA C-acetyltransferase (reversible) (EC 2.3.1.9), encoded by ERG10.
- acetyl-CoA + ATP + bicarbonate -> ADP + H+ + malonyl-CoA + phosphate in the cytoplasm. acetyl-CoA carboxylase, reaction (EC 6.3.4.14), encoded by BPL1 and NCAS0D04380.
- acetyl-CoA + glyoxylate + H2O + 9.992e-06 prot_G0VIA3 -> (S)-malate + CoA + H+ in the cytoplasm. malate synthase (No1), encoded by MLS1.
- H2O + indol-3-ylacetaldehyde + NADP(+) -> 2 H+ + indole-3-acetate + NADPH in the cytoplasm. aldehyde dehydrogenase (indole-3-acetaldehyde, NADP) (EC 1.2.1.4), encoded by ALD6.
- L-glycine [mitochondrion] + NAD [mitochondrion] + THF [mitochondrion] + 3.0899e-07 prot_G0V763 [cytoplasm] + 3.0899e-07 prot_G0V801 [cytoplasm] + 3.0899e-07 prot_G0VEH3 [cytoplasm] + 3.0899e-07 prot_G0VKJ3 [cytoplasm] -> 5,10-methylenetetrahydrofolate [mitochondrion] + ammonium [mitochondrion] + CO2 [mitochondrion] + NADH [mitochondrion]. glycine cleavage system (No1), encoded by GCV3 and GCV1 and NCAS0J00500 and GCV2.
- acetyl-CoA [peroxisome] + glyoxylate [peroxisome] + H2O [peroxisome] + 9.992e-06 prot_G0VIA3 [cytoplasm] -> (S)-malate [peroxisome] + CoA [peroxisome] + H+ [peroxisome]. malate synthase (No1), encoded by MLS1.
- (S)-malate [peroxisome] + NAD [peroxisome] + 1.5432e-05 prot_G0V668 [cytoplasm] -> H+ [peroxisome] + NADH [peroxisome] + oxaloacetate [peroxisome]. malate dehydrogenase, peroxisomal (No1), encoded by MDH3.
- H+ [peroxisome] + NADH [peroxisome] + oxaloacetate [peroxisome] + 6.101e-08 prot_G0V668 [cytoplasm] -> (S)-malate [peroxisome] + NAD [peroxisome]. malate dehydrogenase, peroxisomal (reversible) (No1), encoded by MDH3.
- 5,10-methenyl-THF [mitochondrion] + H2O [mitochondrion] + 3.0899e-07 prot_G0V763 [cytoplasm] + 3.0899e-07 prot_G0V801 [cytoplasm] + 3.0899e-07 prot_G0VEH3 [cytoplasm] + 3.0899e-07 prot_G0VKJ3 [cytoplasm] -> 5-formyltetrahydrofolic acid [mitochondrion] + H+ [mitochondrion]. tetrahydrofolate aminomethyltransferase (No1), encoded by GCV3 and GCV1 and NCAS0J00500 and GCV2.
- fumarate + H2O -> (S)-malate in the mitochondrion. fumarase (EC 4.2.1.2), encoded by FUM1.
- (S)-malate + NAD -> CO2 + NADH + pyruvate in the mitochondrion. malic enzyme (NAD) (EC 1.1.1.38), encoded by MAE1.
- (S)-malate + NADP(+) -> CO2 + NADPH + pyruvate in the mitochondrion. malic enzyme (NADP) (EC 1.1.1.38), encoded by MAE1.
- (S)-malate -> fumarate + H2O in the mitochondrion. fumarase (reversible) (EC 4.2.1.2), encoded by FUM1.
- (S)-malate [mitochondrion] + NAD [mitochondrion] + 1.5432e-05 prot_G0VJG3 [cytoplasm] -> H+ [mitochondrion] + NADH [mitochondrion] + oxaloacetate [mitochondrion]. malate dehydrogenase (No1), encoded by MDH1.
- H+ [mitochondrion] + NADH [mitochondrion] + oxaloacetate [mitochondrion] + 6.101e-08 prot_G0VJG3 [cytoplasm] -> (S)-malate [mitochondrion] + NAD [mitochondrion]. malate dehydrogenase (reversible) (No1), encoded by MDH1.
- H+ [mitochondrion] + L-glycine [mitochondrion] + lipoamide [mitochondrion] + 4.2801e-07 prot_G0V763 [cytoplasm] + 4.2801e-07 prot_G0V801 [cytoplasm] + 4.2801e-07 prot_G0VEH3 [cytoplasm] + 4.2801e-07 prot_G0VKJ3 [cytoplasm] -> CO2 [mitochondrion] + S(8)-aminomethyldihydrolipoamide [mitochondrion]. glycine-cleavage complex (lipoamide) (No1), encoded by GCV3 and GCV1 and NCAS0J00500 and GCV2.
- S(8)-aminomethyldihydrolipoamide [mitochondrion] + THF [mitochondrion] + 3.0899e-07 prot_G0V763 [cytoplasm] + 3.0899e-07 prot_G0V801 [cytoplasm] + 3.0899e-07 prot_G0VEH3 [cytoplasm] + 3.0899e-07 prot_G0VKJ3 [cytoplasm] -> 5,10-methylenetetrahydrofolate [mitochondrion] + ammonium [mitochondrion] + dihydrolipoamide [mitochondrion]. glycine-cleavage system (lipoamide) (No1), encoded by GCV3 and GCV1 and NCAS0J00500 and GCV2.
- dihydrolipoamide + NAD -> pmet_r_0505 in the mitochondrion. glycine-cleavage complex (lipoamide) (arm), encoded by (GCV3 and GCV1 and NCAS0J00500 and GCV2) or (KGD2 and NCAS0J00500 and KGD1).
- 3.0899e-07 prot_G0V763 [cytoplasm] + 3.0899e-07 prot_G0V801 [cytoplasm] + 3.0899e-07 prot_G0VEH3 [cytoplasm] + 3.0899e-07 prot_G0VKJ3 [cytoplasm] + pmet_r_0505 [mitochondrion] -> H+ [mitochondrion] + lipoamide [mitochondrion] + NADH [mitochondrion]. glycine-cleavage complex (lipoamide) (No1), encoded by GCV3 and GCV1 and NCAS0J00500 and GCV2.
- 2-oxoglutarate [mitochondrion] + H+ [mitochondrion] + lipoamide [mitochondrion] + 4.2801e-07 prot_G0VKJ3 [cytoplasm] + 4.2801e-07 prot_G0V9W9 [cytoplasm] + 4.2801e-07 prot_G0VBW9 [cytoplasm] -> CO2 [mitochondrion] + S(8)-succinyldihydrolipoamide [mitochondrion]. oxoglutarate dehydrogenase (lipoamide) (No1), encoded by KGD2 and NCAS0J00500 and KGD1.
- CoA [mitochondrion] + S(8)-succinyldihydrolipoamide [mitochondrion] + 3.0899e-07 prot_G0VKJ3 [cytoplasm] + 3.0899e-07 prot_G0V9W9 [cytoplasm] + 3.0899e-07 prot_G0VBW9 [cytoplasm] -> dihydrolipoamide [mitochondrion] + succinyl-CoA [mitochondrion]. oxoglutarate dehydrogenase (dihydrolipoamide S-succinyltransferase) (No1), encoded by KGD2 and NCAS0J00500 and KGD1.
- 3.0899e-07 prot_G0VKJ3 [cytoplasm] + pmet_r_0505 [mitochondrion] + 3.0899e-07 prot_G0V9W9 [cytoplasm] + 3.0899e-07 prot_G0VBW9 [cytoplasm] -> H+ [mitochondrion] + lipoamide [mitochondrion] + NADH [mitochondrion]. glycine-cleavage complex (lipoamide) (No2), encoded by KGD2 and NCAS0J00500 and KGD1.
- H+ [mitochondrion] + L-glycine [mitochondrion] + lipoylprotein [mitochondrion] + 3.0899e-07 prot_G0V763 [cytoplasm] + 3.0899e-07 prot_G0V801 [cytoplasm] + 3.0899e-07 prot_G0VEH3 [cytoplasm] + 3.0899e-07 prot_G0VKJ3 [cytoplasm] -> CO2 [mitochondrion] + S(8)-aminomethyldihydrolipoylprotein [mitochondrion]. glycine-cleavage complex (lipoylprotein) (No1), encoded by GCV3 and GCV1 and NCAS0J00500 and GCV2.
- S(8)-aminomethyldihydrolipoylprotein [mitochondrion] + THF [mitochondrion] + 3.0899e-07 prot_G0V763 [cytoplasm] + 3.0899e-07 prot_G0V801 [cytoplasm] + 3.0899e-07 prot_G0VEH3 [cytoplasm] + 3.0899e-07 prot_G0VKJ3 [cytoplasm] -> 5,10-methylenetetrahydrofolate [mitochondrion] + ammonium [mitochondrion] + dihydrolipoylprotein [mitochondrion]. glycine-cleavage complex (lipoylprotein) (No1), encoded by GCV3 and GCV1 and NCAS0J00500 and GCV2.
- dihydrolipoylprotein [mitochondrion] + NAD [mitochondrion] + 3.0899e-07 prot_G0V763 [cytoplasm] + 3.0899e-07 prot_G0V801 [cytoplasm] + 3.0899e-07 prot_G0VEH3 [cytoplasm] + 3.0899e-07 prot_G0VKJ3 [cytoplasm] -> H+ [mitochondrion] + lipoylprotein [mitochondrion] + NADH [mitochondrion]. glycine-cleavage complex (lipoylprotein) (No1), encoded by GCV3 and GCV1 and NCAS0J00500 and GCV2.